Organism: Daucus carota
Source: MapMan bin assignment (PLAZA 5.0)

Genes assigned to this bin (4):
DCAR_019830, DCAR_014099, DCAR_012001, DCAR_019790

MapMan bin: Lipid metabolism > lipid degradation > phospholipase activities > phospholipase A2 activities > phospholipase A2 (sPLA2)
Identifier: 5.7.2.2.1
Parent bin: Lipid metabolism > lipid degradation > phospholipase activities > phospholipase A2 activities
